ecMitoYeast_batch (mitoYeast-GEM): Glyoxylate and dicarboxylate metabolism
Organism: Saccharomyces cerevisiae S288C
50 reactions and 30 genes.

reaction | equation | compartment | EC | gene rule | PMID
catalase (No1) | 2 hydrogen peroxide + 3.268e-10 holo_prot_P06115 → 2 H2O + oxygen | cytoplasm | - | CTT1 [YGR088W] | -
catalase (No1) | 2 hydrogen peroxide [peroxisome] + 3.268e-10 holo_prot_P15202 [cytoplasm] → 2 H2O [peroxisome] + oxygen [peroxisome] | several | - | CTA1 [YDR256C] | -
glutamine synthetase (No1) | ammonium + ATP + L-glutamate + 5.2709e-06 holo_prot_P32288 → ADP + H+ + L-glutamine + phosphate | cytoplasm | - | GLN1 [YPR035W] | -
malate synthase (No1) | acetyl-CoA [peroxisome] + glyoxylate [peroxisome] + H2O [peroxisome] + 1.4468e-05 holo_prot_P30952 [cytoplasm] → (S)-malate [peroxisome] + CoA [peroxisome] + H+ [peroxisome] | several | - | MLS1 [YNL117W] | -
malate dehydrogenase, peroxisomal (No1) | (S)-malate [peroxisome] + NAD [peroxisome] + 1.5432e-05 holo_prot_P32419 [cytoplasm] → H+ [peroxisome] + NADH [peroxisome] + oxaloacetate [peroxisome] | several | - | MDH3 [YDL078C] | -
citrate synthase, peroxisomal (No1) | acetyl-CoA [peroxisome] + H2O [peroxisome] + oxaloacetate [peroxisome] + 2.4802e-05 holo_prot_P08679 [cytoplasm] → citrate [peroxisome] + CoA [peroxisome] + H+ [peroxisome] | several | - | CIT2 [YCR005C] | -
malate dehydrogenase, peroxisomal (reversible) (No1) | H+ [peroxisome] + NADH [peroxisome] + oxaloacetate [peroxisome] + 3.2413e-08 holo_prot_P32419 [cytoplasm] → (S)-malate [peroxisome] + NAD [peroxisome] | several | - | MDH3 [YDL078C] | -
methylisocitrate lyase (No1) | (2S,3R)-3-hydroxybutane-1,2,3-tricarboxylic acid + 2.1044e-05 holo_prot_Q12031 → pyruvate + succinate | mitochondrion | - | ICL2 [YPR006C] | -
pyruvate dehydrogenase (No1) | CoA + NAD + pyruvate + 3.9739e-06 holo_prot_P12695 + 3.9739e-06 holo_prot_P09624 + 3.9739e-06 holo_prot_P16387 + 3.9739e-06 holo_prot_P16451 + 3.9739e-06 holo_prot_P32473 → acetyl-CoA + CO2 + NADH | mitochondrion | - | PDB1 [YBR221C] and PDA1 [YER178W] and LPD1 [YFL018C] and PDX1 [YGR193C] and LAT1 [YNL071W] | -
citrate synthase (arm) | acetyl-CoA + H2O + oxaloacetate → pmet_r_0300 | mitochondrion | - | CIT1 [YNR001C] or CIT3 [YPR001W] | -
citrate synthase (No1) | 1.9659e-06 holo_prot_P00890 + pmet_r_0300 → citrate + CoA + H+ | mitochondrion | - | CIT1 [YNR001C] | -
citrate to cis-aconitate(3-) (No1) | citrate + 1.9384e-06 holo_prot_P19414 → cis-aconitate + H2O | mitochondrion | - | ACO1 [YLR304C] | -
cis-aconitate(3-) to isocitrate (No1) | cis-aconitate + H2O + 1.9384e-06 holo_prot_P19414 → isocitrate | mitochondrion | - | ACO1 [YLR304C] | -
cis-aconitate(3-) to isocitrate (reversible) (No1) | isocitrate + 1.9384e-06 holo_prot_P19414 → cis-aconitate + H2O | mitochondrion | - | ACO1 [YLR304C] | -
citrate to cis-aconitate(3-) (reversible) (No1) | cis-aconitate + H2O + 1.9384e-06 holo_prot_P19414 → citrate | mitochondrion | - | ACO1 [YLR304C] | -
citrate synthase (No2) | 1.9659e-06 holo_prot_P43635 + pmet_r_0300 → citrate + CoA + H+ | mitochondrion | - | CIT3 [YPR001W] | -
N-formyl-L-kynurenine amidohydrolase (No1) | H2O + N-formyl-L-kynurenine + 1.7253e-06 holo_prot_Q04066 → formate + H+ + L-kynurenine | cytoplasm | - | BNA7 [YDR428C] | -
formate dehydrogenase (No1) | formate + NAD + 4.9603e-05 holo_prot_Q08911 → CO2 + NADH | cytoplasm | - | FDH1 [YOR388C] | -
tetrahydrofolate aminomethyltransferase (No1) | 5,10-methenyl-THF + H2O + 1.6898e-07 holo_prot_P39726 + 1.6898e-07 holo_prot_P09624 + 1.6898e-07 holo_prot_P48015 + 1.6898e-07 holo_prot_P49095 → 5-formyltetrahydrofolic acid + H+ | mitochondrion | - | GCV3 [YAL044C] and GCV1 [YDR019C] and LPD1 [YFL018C] and GCV2 [YMR189W] | -
2-methylcitrate synthase (No1) | H2O + oxaloacetate + propionyl-CoA + 1.9659e-06 holo_prot_P43635 → 2-methylcitrate + CoA + H+ | mitochondrion | - | CIT3 [YPR001W] | -
acetyl-CoA C-acetyltransferase (No1) | 2 acetyl-CoA + 3.0864e-07 holo_prot_P41338 → acetoacetyl-CoA + CoA | cytoplasm | - | ERG10 [YPL028W] | -
acetyl-CoA C-acetyltransferase (reversible) (No1) | acetoacetyl-CoA + CoA + 5.5556e-11 holo_prot_P41338 → 2 acetyl-CoA | cytoplasm | - | ERG10 [YPL028W] | -
malate synthase (arm) | acetyl-CoA + glyoxylate + H2O → pmet_r_0716 | cytoplasm | - | DAL7 [YIR031C] or MLS1 [YNL117W] | -
malate synthase (No1) | 1.4468e-05 holo_prot_P21826 + pmet_r_0716 → (S)-malate + CoA + H+ | cytoplasm | - | DAL7 [YIR031C] | -
malate dehydrogenase, cytoplasmic (No1) | (S)-malate + NAD + 1.5432e-05 holo_prot_P22133 → H+ + NADH + oxaloacetate | cytoplasm | - | MDH2 [YOL126C] | -
malate dehydrogenase, cytoplasmic (reversible) (No1) | H+ + NADH + oxaloacetate + 3.2413e-08 holo_prot_P22133 → (S)-malate + NAD | cytoplasm | - | MDH2 [YOL126C] | -
malate synthase (No2) | 1.4468e-05 holo_prot_P30952 + pmet_r_0716 → (S)-malate + CoA + H+ | cytoplasm | - | MLS1 [YNL117W] | -
alanine glyoxylate aminotransferase (No1) | glyoxylate + L-alanine + 2.1204e-06 holo_prot_P43567 → L-glycine + pyruvate | cytoplasm | - | AGX1 [YFL030W] | -
glycine hydroxymethyltransferase (reversible) (No1) | 5,10-methylenetetrahydrofolate + H2O + L-glycine + 1.7581e-05 holo_prot_P37291 → L-serine + THF | cytoplasm | - | SHM2 [YLR058C] | -
glycine hydroxymethyltransferase (No1) | L-serine + THF + 1.8519e-05 holo_prot_P37291 → 5,10-methylenetetrahydrofolate + H2O + L-glycine | cytoplasm | - | SHM2 [YLR058C] | -
citrate to cis-aconitate(3-), cytoplasmic (No1) | citrate + 1.9384e-06 holo_prot_P19414 → cis-aconitate + H2O | cytoplasm | - | ACO1 [YLR304C] | -
cis-aconitate(3-) to isocitrate (No1) | cis-aconitate + H2O + 1.9384e-06 holo_prot_P19414 → isocitrate | cytoplasm | - | ACO1 [YLR304C] | -
isocitrate lyase (No1) | isocitrate + 2.1044e-05 holo_prot_P28240 → glyoxylate + succinate | cytoplasm | - | ICL1 [YER065C] | -
cis-aconitate(3-) to isocitrate (reversible) (No1) | isocitrate + 1.9384e-06 holo_prot_P19414 → cis-aconitate + H2O | cytoplasm | - | ACO1 [YLR304C] | -
citrate to cis-aconitate(3-), cytoplasmic (reversible) (No1) | cis-aconitate + H2O + 1.9384e-06 holo_prot_P19414 → citrate | cytoplasm | - | ACO1 [YLR304C] | -
glycine cleavage system (No1) | L-glycine + NAD + THF + 1.6898e-07 holo_prot_P39726 + 1.6898e-07 holo_prot_P09624 + 1.6898e-07 holo_prot_P48015 + 1.6898e-07 holo_prot_P49095 → 5,10-methylenetetrahydrofolate + ammonium + CO2 + NADH | mitochondrion | - | GCV3 [YAL044C] and GCV1 [YDR019C] and LPD1 [YFL018C] and GCV2 [YMR189W] | -
glycine hydroxymethyltransferase (reversible) (No1) | 5,10-methylenetetrahydrofolate + H2O + L-glycine + 1.7581e-05 holo_prot_P37292 → L-serine + THF | mitochondrion | - | SHM1 [YBR263W] | -
glycine hydroxymethyltransferase (No1) | L-serine + THF + 1.8519e-05 holo_prot_P37292 → 5,10-methylenetetrahydrofolate + H2O + L-glycine | mitochondrion | - | SHM1 [YBR263W] | -
glycine-cleavage complex (lipoamide) (No1) | H+ + L-glycine + lipoamide + 4.2801e-07 holo_prot_P39726 + 4.2801e-07 holo_prot_P09624 + 4.2801e-07 holo_prot_P48015 + 4.2801e-07 holo_prot_P49095 → CO2 + S(8)-aminomethyldihydrolipoamide | mitochondrion | - | GCV3 [YAL044C] and GCV1 [YDR019C] and LPD1 [YFL018C] and GCV2 [YMR189W] | -
glycine-cleavage system (lipoamide) (No1) | S(8)-aminomethyldihydrolipoamide + THF + 1.6898e-07 holo_prot_P39726 + 1.6898e-07 holo_prot_P09624 + 1.6898e-07 holo_prot_P48015 + 1.6898e-07 holo_prot_P49095 → 5,10-methylenetetrahydrofolate + ammonium + dihydrolipoamide | mitochondrion | - | GCV3 [YAL044C] and GCV1 [YDR019C] and LPD1 [YFL018C] and GCV2 [YMR189W] | -
glycine-cleavage complex (lipoamide) (arm) | dihydrolipoamide + NAD → pmet_r_0505 | mitochondrion | - | (GCV3 [YAL044C] and GCV1 [YDR019C] and LPD1 [YFL018C] and GCV2 [YMR189W]) or (KGD2 [YDR148C] and LPD1 [YFL018C] and KGD1 [YIL125W]) | -
glycine-cleavage complex (lipoamide) (No1) | 3.0899e-07 holo_prot_P39726 + 3.0899e-07 holo_prot_P09624 + 3.0899e-07 holo_prot_P48015 + 3.0899e-07 holo_prot_P49095 + pmet_r_0505 → H+ + lipoamide + NADH | mitochondrion | - | GCV3 [YAL044C] and GCV1 [YDR019C] and LPD1 [YFL018C] and GCV2 [YMR189W] | -
oxoglutarate dehydrogenase (lipoamide) (No1) | 2-oxoglutarate + H+ + lipoamide + 4.996e-06 holo_prot_P19262 + 4.996e-06 holo_prot_P09624 + 4.996e-06 holo_prot_P20967 → CO2 + S(8)-succinyldihydrolipoamide | mitochondrion | - | KGD2 [YDR148C] and LPD1 [YFL018C] and KGD1 [YIL125W] | -
oxoglutarate dehydrogenase (dihydrolipoamide S-succinyltransferase) (No1) | CoA + S(8)-succinyldihydrolipoamide + 4.996e-06 holo_prot_P19262 + 4.996e-06 holo_prot_P09624 + 4.996e-06 holo_prot_P20967 → dihydrolipoamide + succinyl-CoA | mitochondrion | - | KGD2 [YDR148C] and LPD1 [YFL018C] and KGD1 [YIL125W] | -
glycine-cleavage complex (lipoamide) (No2) | 9.992e-06 holo_prot_P19262 + 9.992e-06 holo_prot_P09624 + 9.992e-06 holo_prot_P20967 + pmet_r_0505 → H+ + lipoamide + NADH | mitochondrion | - | KGD2 [YDR148C] and LPD1 [YFL018C] and KGD1 [YIL125W] | -
glycine-cleavage complex (lipoylprotein) (No1) | H+ + L-glycine + lipoylprotein + 1.6898e-07 holo_prot_P39726 + 1.6898e-07 holo_prot_P09624 + 1.6898e-07 holo_prot_P48015 + 1.6898e-07 holo_prot_P49095 → CO2 + S(8)-aminomethyldihydrolipoylprotein | mitochondrion | - | GCV3 [YAL044C] and GCV1 [YDR019C] and LPD1 [YFL018C] and GCV2 [YMR189W] | -
glycine-cleavage complex (lipoylprotein) (No1) | S(8)-aminomethyldihydrolipoylprotein + THF + 1.6898e-07 holo_prot_P39726 + 1.6898e-07 holo_prot_P09624 + 1.6898e-07 holo_prot_P48015 + 1.6898e-07 holo_prot_P49095 → 5,10-methylenetetrahydrofolate + ammonium + dihydrolipoylprotein | mitochondrion | - | GCV3 [YAL044C] and GCV1 [YDR019C] and LPD1 [YFL018C] and GCV2 [YMR189W] | -
glycine-cleavage complex (lipoylprotein) (No1) | dihydrolipoylprotein + NAD + 1.6898e-07 holo_prot_P39726 + 1.6898e-07 holo_prot_P09624 + 1.6898e-07 holo_prot_P48015 + 1.6898e-07 holo_prot_P49095 → H+ + lipoylprotein + NADH | mitochondrion | - | GCV3 [YAL044C] and GCV1 [YDR019C] and LPD1 [YFL018C] and GCV2 [YMR189W] | -
malate dehydrogenase (No1) | (S)-malate + NAD + 1.4589e-06 holo_prot_P17505 → H+ + NADH + oxaloacetate | mitochondrion | - | MDH1 [YKL085W] | -
malate dehydrogenase (reversible) (No1) | H+ + NADH + oxaloacetate + 1.4589e-06 holo_prot_P17505 → (S)-malate + NAD | mitochondrion | - | MDH1 [YKL085W] | -

Genes: CIT3, ERG10, AGX1, CTT1, CTA1, ACO1, CIT1, CIT2, FDH1, GLN1, GCV3, GCV1, LPD1, GCV2, SHM2, SHM1, KGD2, KGD1, ICL1, MDH1, MDH2, MDH3, DAL7, MLS1, ICL2, BNA7, PDB1, PDA1, PDX1, LAT1